Organism: Oropetium thomaeum
Source: MapMan bin assignment (PLAZA 5.0)

Genes assigned to this bin (1):
- Ot_Chr6_g12130

MapMan bin: Protein homeostasis > ubiquitin-proteasome system > ubiquitin-fold protein deconjugation > ubiquitin deconjugation > UBP deubiquitinase activities > deubiquitinase (UBP26)
Identifier: 19.2.3.1.1.11
Parent bin: Protein homeostasis > ubiquitin-proteasome system > ubiquitin-fold protein deconjugation > ubiquitin deconjugation > UBP deubiquitinase activities
